L-tyrosine biosynthesis in Oceanobacillus arenosus

Class: Amino-acid biosynthesis. Proteins placed by automatic annotation (unreviewed entries).

Sub-pathway: (4-hydroxyphenyl)pyruvate from prephenate (NAD(+) route)
Step 1 of 1: prephenate dehydrogenase (EC 1.3.1.12). Genes: CWR48_08435 (A0A3D8PU33)
  prephenate + NAD(+) = 3-(4-hydroxyphenyl)pyruvate + CO2 + NADH [RHEA:13869]
